Organism: Azospirillum lipoferum 4B. Proteins placed by automatic annotation (unreviewed entries).

Sub-pathway: S-methyl-5-thio-alpha-D-ribose 1-phosphate from S-methyl-5'-thioadenosine (phosphorylase route)
Step 1 of 1: S-methyl-5'-thioadenosine phosphorylase (EC 2.4.2.28). Genes: mtnP (AZOLI_p60178, G7ZIR4), mtnP (AZOLI_p60036, G7ZIX4)
  S-methyl-5'-thioadenosine + phosphate = 5-(methylsulfanyl)-alpha-D-ribose 1-phosphate + adenine [RHEA:11852]

Sub-pathway: L-methionine from S-methyl-5-thio-alpha-D-ribose 1-phosphate
Step 1 of 6: S-methyl-5-thioribose-1-phosphate isomerase (EC 5.3.1.23). Genes: mtnA (AZOLI_p60035, G7ZIX3)
  5-(methylsulfanyl)-alpha-D-ribose 1-phosphate = 5-(methylsulfanyl)-D-ribulose 1-phosphate [RHEA:19989]
  5-deoxy-alpha-D-ribose 1-phosphate = 5-deoxy-D-ribulose 1-phosphate [RHEA:61296]
Step 5 of 6: acireductone dioxygenase (Ni(2+)-requiring) (EC 1.13.11.53); acireductone dioxygenase (Fe(2+)-requiring) (EC 1.13.11.54). Genes: mtnD (AZOLI_1161, G7Z6E0)
  1,2-dihydroxy-5-(methylsulfanyl)pent-1-en-3-one + O2 = 3-(methylsulfanyl)propanoate + CO + formate + 2 H(+) [RHEA:14161]
  1,2-dihydroxy-5-(methylsulfanyl)pent-1-en-3-one + O2 = 4-methylsulfanyl-2-oxobutanoate + formate + 2 H(+) [RHEA:24504]

Pathway: L-methionine biosynthesis via salvage pathway (amino-acid biosynthesis) in Azospirillum lipoferum 4B.
